Lipoprotein biosynthesis (N-acyl transfer) in Marinomonas ushuaiensis DSM 15871

Class: Protein modification. Proteins placed by automatic annotation (unreviewed entries).

Member: apolipoprotein N-acyltransferase (EC 2.3.1.269). Genes: lnt (MUS1_11875, X7E541)
  N-terminal S-1,2-diacyl-sn-glyceryl-L-cysteinyl-[lipoprotein] + a glycerophospholipid = N-acyl-S-1,2-diacyl-sn-glyceryl-L-cysteinyl-[lipoprotein] + a 2-acyl-sn-glycero-3-phospholipid + H(+) [RHEA:48228]
